Chromatin organisation > chromatin structure > DNA wrapping > histone (H3)
Solanum lycopersicum, MapMan bin assignment (PLAZA 5.0)

Identifier: 12.1.1.3
Parent bin: Chromatin organisation > chromatin structure > DNA wrapping

Genes assigned to this bin (12):
- LOC101245793 (histone H3.2)
- LOC101254197 (histone H3.3)
- LOC101260571 (histone H3.2-like)
- LOC101268556 (histone H3.2-like)
- Solyc01g073970.3
- Solyc01g074000.3
- Solyc01g086820.4
- Solyc02g077480.1
- Solyc04g074580.1
- Solyc05g051500.4
- Solyc10g008910.1
- Solyc11g010230.2
